Histidine metabolism - Crassaminicella indica
KEGG pathway cras00340
Organism: Crassaminicella indica (Prokaryotes > Bacteria > Clostridia > Crassaminicella)
Genes are placed on KEGG's reference pathway by orthology. The organism may not use every step.
Class: Metabolism > Amino acid metabolism

## Histidine degradation, histidine => N-formiminoglutamate => glutamate (module M00045, complete in this genome)
1) L-Histidine => Urocanate. L-Histidine <=> Urocanate + Ammonia (R01168, EC 4.3.1.3). Catalysed by histidine ammonia-lyase: hutH (KVH43_02175).
2) Urocanate => 4-Imidazolone-5-propanoate. 4-Imidazolone-5-propanoate <=> Urocanate + H2O (R02914, EC 4.2.1.49). Catalysed by urocanate hydratase: KVH43_02160.
3) 4-Imidazolone-5-propanoate => N-Formimino-L-glutamate. 4-Imidazolone-5-propanoate + H2O <=> N-Formimino-L-glutamate (R02288, EC 3.5.2.7). Catalysed by imidazolonepropionase: hutI (KVH43_02150).
4) N-Formimino-L-glutamate => N-Formyl-L-glutamate. Reaction R02286. No gene is listed for this step.
5) N-Formyl-L-glutamate => L-Glutamate. Reaction R00525. No gene is listed for this step.
* Alternative to steps 4-5: N-Formimino-L-glutamate => L-Glutamate. N-Formimino-L-glutamate + H2O <=> L-Glutamate + Formamide (R02285, EC 3.5.3.8). Catalysed by formiminoglutamase: hutG (KVH43_10575). Alternatively: 5-Formiminotetrahydrofolate + L-Glutamate <=> Tetrahydrofolate + N-Formimino-L-glutamate (R02287, EC 2.1.2.5). Catalysed by glutamate formiminotransferase / 5-formyltetrahydrofolate cyclo-ligase: ftcD (KVH43_02155).

## Modules complete in this genome
* Histidine degradation, histidine => N-formiminoglutamate => glutamate (M00045)
